Monobactam biosynthesis - Chromobacterium haemolyticum
KEGG pathway chae00261
Organism: Chromobacterium haemolyticum (Prokaryotes > Bacteria > Betaproteobacteria > Chromobacterium)
The steps and any description are KEGG's general ones. This genome's genes are matched to them by orthology.
Class: Metabolism > Biosynthesis of other secondary metabolites

## Reactions
* L-4-Hydroxyphenylglycine + L-Arginine + L-Serine => Nocardicin G. 5 ATP + 3 L-4-Hydroxyphenylglycine + L-Arginine + L-Serine + H2O <=> 5 AMP + 5 Diphosphate + Nocardicin G + L-4-Hydroxyphenylglycyl-L-arginine (R10880). Catalysed by MbtH protein: CH06BL_06030, mbtH (CH06BL_25530).
* L-Aspartate => 4-Phospho-L-aspartate. ATP + L-Aspartate <=> ADP + 4-Phospho-L-aspartate (R00480, EC 2.7.2.4). Catalysed by aspartate kinase: lysC (CH06BL_37440).
* Sulfate => Adenylyl sulfate. ATP + Sulfate <=> Diphosphate + Adenylyl sulfate (R00529, EC 2.7.7.4). Catalysed by sulfate adenylyltransferase subunit 1: CH06BL_24490; sulfate adenylyltransferase subunit 2: cysD (CH06BL_24500).
* Pyruvate + L-Aspartate 4-semialdehyde => (2S,4S)-4-Hydroxy-2,3,4,5-tetrahydrodipicolinate. L-Aspartate 4-semialdehyde + Pyruvate <=> (2S,4S)-4-Hydroxy-2,3,4,5-tetrahydrodipicolinate + H2O (R10147, EC 4.3.3.7). Catalysed by 4-hydroxy-tetrahydrodipicolinate synthase: CH06BL_13060, dapA (CH06BL_18800), dapA (CH06BL_33900).
* (2S,4S)-4-Hydroxy-2,3,4,5-tetrahydrodipicolinate => 2,3,4,5-Tetrahydrodipicolinate. 2,3,4,5-Tetrahydrodipicolinate + NAD+ + H2O <=> (2S,4S)-4-Hydroxy-2,3,4,5-tetrahydrodipicolinate + NADH + H+ (R04198, EC 1.17.1.8). Catalysed by 4-hydroxy-tetrahydrodipicolinate reductase: dapB (CH06BL_31310).
* (2S,4S)-4-Hydroxy-2,3,4,5-tetrahydrodipicolinate => 2,3,4,5-Tetrahydrodipicolinate. 2,3,4,5-Tetrahydrodipicolinate + NADP+ + H2O <=> (2S,4S)-4-Hydroxy-2,3,4,5-tetrahydrodipicolinate + NADPH + H+ (R04199, EC 1.17.1.8). Catalysed by 4-hydroxy-tetrahydrodipicolinate reductase: dapB.
* Tabtoxinine-beta-lactam => N1-Acetyl-tabtoxinine-beta-lactam. Acetyl-CoA + Tabtoxinine-beta-lactam <=> CoA + N1-Acetyl-tabtoxinine-beta-lactam (R10893, EC 2.3.1.-). Catalysed by acetyltransferase: CH06BL_30080.

## Other genes on the map
* asd (CH06BL_17340): aspartate-semialdehyde dehydrogenase [K00133; EC 1.2.1.11]
* asd (CH06BL_17350): aspartate-semialdehyde dehydrogenase [K00133; EC 1.2.1.11]
